MapMan bin: Solute transport > carrier-mediated transport > MFS superfamily > phosphate transporter (PHT4)
Species: Populus trichocarpa
Database: MapMan bin assignment (PLAZA 5.0)
Identifier: 24.2.2.7
Parent bin: Solute transport > carrier-mediated transport > MFS superfamily

Genes assigned to this bin (9):
LOC7466045, LOC7481487, LOC7496975, LOC7463360, LOC7461774, LOC7478542, LOC7468011, LOC18099899, LOC18111057
